Organism: Oryza sativa Kitaake
Source: MapMan bin assignment (PLAZA 5.0)

Genes assigned to this bin (3):
- OsKitaake01g133000
- OsKitaake05g027300
- OsKitaake05g095700

MapMan bin: Cell wall organisation > lignin > monolignol conjugation and polymerization > p-coumaroyl-CoA:monolignol transferase (PMT)
Identifier: 21.6.2.1
Parent bin: Cell wall organisation > lignin > monolignol conjugation and polymerization
